# Multi-process regulation > circadian clock system > evening element regulation

Organism: Arabidopsis thaliana
Source: MapMan bin assignment (MapMan store resource 532)

Multi-process regulation > circadian clock system > evening element regulation > transcriptional co-activator (LNK) (2):
- AT3G54500 (agglutinin-like protein)
- AT5G64170 (dentin sialophosphoprotein-like protein)

Multi-process regulation > circadian clock system > evening element regulation > clock factor (REVEILLE) (5):
ASG4, AT4G01280, AT5G52660, LCL1, RVE8

Multi-process regulation > circadian clock system > evening element regulation > Evening Complex (EC) (9):
ELF4-L2, AT3G21320, BOA, ELF4-L4, ELF4-L3, ELF4, PCL1, ELF4-L1, ELF3

Identifier: 27.1.6
Parent bin: Multi-process regulation > circadian clock system
Child terms with annotated genes: Multi-process regulation > circadian clock system > evening element regulation > transcriptional co-activator (LNK) (2); Multi-process regulation > circadian clock system > evening element regulation > clock factor (REVEILLE) (5); Multi-process regulation > circadian clock system > evening element regulation > Evening Complex (EC) (9)
